Non-phosphorylated Entner-Doudoroff pathway in Massilia antarctica P8398

Genome GCF_015689335.1 (Betaproteobacteria); 10 of 11 orthologous groups present.

- Gdh, Glucose 1-dehydrogenase (COG1063; EC 1.1.1.47): IV454_RS07105 (WP_206090890.1, 351 aa), IV454_RS14435 (WP_206092003.1, 386 aa)
  (1) D-glucose + NADP(+) = D-glucono-1,5-lactone + NADPH + H(+). (2) D-glucose + NAD(+) = D-glucono-1,5-lactone + NADH + H(+)
- Gld, Glucose 1-dehydrogenase (COG2303; EC 1.1.5.9): IV454_RS05590 (WP_206090670.1, 571 aa), IV454_RS08085 (WP_206091051.1, 541 aa), IV454_RS17615 (WP_206087140.1, 569 aa), IV454_RS26270 (WP_206088563.1, 1895 aa), IV454_RS29280 (WP_206089157.1, 542 aa), IV454_RS30730 (WP_206089383.1, 436 aa)
  a quinone + D-glucose = D-glucono-1,5-lactone + a quinol
- Gnl, Gluconolactonase (COG3386; EC 3.1.1.17): IV454_RS03310 (WP_206090306.1, 625 aa), IV454_RS04965 (WP_206092556.1, 297 aa), IV454_RS15290 (WP_206092127.1, 313 aa), IV454_RS15485 (WP_229522265.1, 298 aa), IV454_RS17925 (WP_206087191.1, 455 aa), IV454_RS19215 (WP_307730096.1, 345 aa), IV454_RS19750 (WP_206087470.1, 330 aa), IV454_RS21770 (WP_229521777.1, 282 aa), IV454_RS24065 (WP_206088182.1, 858 aa), IV454_RS30340 (WP_206089321.1, 331 aa), IV454_RS32280 (WP_206089622.1, 287 aa)
  D-glucono-1,5-lactone + H2O = D-gluconate + H(+)
- GntK, Gluconate kinase (COG3265; EC 2.7.1.12): IV454_RS19105 (WP_229521710.1, 178 aa)
  D-gluconate + ATP = 6-phospho-D-gluconate + ADP + H(+)
- GntF, Gluconate kinase (COG1070; EC 2.7.1.12): IV454_RS30210 (WP_206089304.1, 520 aa)
  D-gluconate + ATP = 6-phospho-D-gluconate + ADP + H(+)
- Gad, Gluconate dehydratase (COG4948; EC 4.2.1.39): IV454_RS21760 (WP_206087792.1, 382 aa), IV454_RS29750 (WP_206089235.1, 396 aa)
  D-gluconate = 2-dehydro-3-deoxy-D-gluconate + H2O
- CutA, Glyceraldehyde dehydrogenase large chain (COG1529; EC 1.2.99.8): IV454_RS12160 (WP_206091662.1, 739 aa), IV454_RS19520 (WP_206092745.1, 737 aa), IV454_RS26140 (WP_206088542.1, 732 aa), IV454_RS28240 (WP_206088857.1, 760 aa)
  D-glyceraldehyde + A + H2O = (R)-glycerate + AH2 + H(+)
- CutB, Glyceraldehyde dehydrogenase medium chain (COG1319; EC 1.2.99.8): IV454_RS19515 (WP_206087435.1, 345 aa), IV454_RS26145 (WP_206088543.1, 316 aa)
  D-glyceraldehyde + A + H2O = (R)-glycerate + AH2 + H(+)
- CutC, Glyceraldehyde dehydrogenase small chain (COG2080; EC 1.2.99.8): IV454_RS12155 (WP_054266122.1, 152 aa), IV454_RS19510 (WP_206087434.1, 184 aa), IV454_RS26150 (WP_206088544.1, 215 aa)
  D-glyceraldehyde + A + H2O = (R)-glycerate + AH2 + H(+)
- GckA, Glycerate 2-kinase (COG2379; EC 2.7.1.165): IV454_RS06630 (WP_206090821.1, 426 aa)
  (R)-glycerate + ATP = (2R)-2-phosphoglycerate + ADP + H(+)
Not found in this genome: GarK (COG1929)
